EMBL GEMs Streptococcus pseudoporcinus LQ 940 04: Histidine metabolism
Organism: Streptococcus pseudoporcinus LQ 940 04
6 reactions and 5 genes.
The model file names no subsystems; reactions are grouped by the subsystem or pathway that their identifiers have in BiGG, VMH, KEGG or MetaCyc, so a group may be only a fragment of its pathway.

reaction | equation | compartment | EC | gene rule | PMID
HISDr: Histidase r | L-Histidine → Ammonium + Urocanate | cytosol | 4.3.1.3 | hutH | -
URCN: Urocanase | H2O + Urocanate → 4-Imidazolone-5-propanoate | cytosol | 4.2.1.49 | EL147_RS09420 | -
IZPN: Imidazolonepropionase | H2O + 4-Imidazolone-5-propanoate → H+ + N-Formimidoyl-L-glutamate | cytosol | 3.5.2.7 | hutI | -
FGLU: Formimidoylglutamase | H+ + H2O + N-Formimidoyl-L-glutamate → L-Glutamate + Formamide | cytosol | 3.5.3.8 | hutG | -
NFORGLUAH: N-Formyl-L-glutamate amidohydrolase | H2O + N-Formyl-L-glutamate → Formate + L-Glutamate + 2 H+ | cytosol | 3.5.1.68 | - | -
PRPPS: Phosphoribosylpyrophosphate synthetase | ATP + Alpha-D-Ribose 5-phosphate ⇌ AMP + H+ + 5-Phospho-alpha-D-ribose 1-diphosphate | cytosol | 2.7.6.1 | EL147_RS05770 | -

Genes: hutG, hutH, hutI, EL147_RS05770, EL147_RS09420